Thiamine biosynthesis in Candidatus Kaiserbacteria bacterium

Genome GCA_017134395.1 (Other_Bacteria); 1 of 11 orthologous groups present.

- ThiI, Adenylyl- and sulfurtransferase ThiI (COG0301; EC 2.8.1.4): JXR01_01635 (QSH39689.1, 394 aa)
Not found in this genome: ThiC (COG0422), ThiD (COG0351), ThiS (COG2104), ThiE (COG0352), ThiG (COG2022), ThiH (COG1060), ThiL (COG0611), ThiM (COG2145), ThiN (COG1564), ThiR (COG1992)
